Pentose and glucuronate interconversions - Kutzneria albida
KEGG pathway kal00040
Organism: Kutzneria albida (Prokaryotes > Bacteria > Actinomycetota > Kutzneria)
The steps and any description are KEGG's general ones. This genome's genes are matched to them by orthology.
Class: Metabolism > Carbohydrate metabolism

## Reactions
- UDP-glucose <=> UDP-glucuronate. UDP-glucose + H2O + 2 NAD+ <=> UDP-glucuronate + 2 NADH + 2 H+ (R00286, EC 1.1.1.22). Catalysed by UDPglucose 6-dehydrogenase: KALB_57.
- D-Xylulose <=> D-Xylulose 5-phosphate. ATP + D-Xylulose <=> ADP + D-Xylulose 5-phosphate (R01639, EC 2.7.1.17). Catalysed by xylulokinase: KALB_3326, KALB_1307.
- D-Glucose 1-phosphate => UDP-glucose. UTP + D-Glucose 1-phosphate <=> Diphosphate + UDP-glucose (R00289, EC 2.7.7.9). Catalysed by UTP--glucose-1-phosphate uridylyltransferase: KALB_747.
- 3-Dehydro-L-gulonate => 3-Dehydro-L-gulonate 6-phosphate. 3-Dehydro-L-gulonate + ATP <=> 3-Dehydro-L-gulonate 6-phosphate + ADP (R07127, EC 2.7.1.53). Catalysed by L-xylulokinase: KALB_2004.
- L-Xylulose <=> L-Xylulose 5-phosphate. ATP + L-Xylulose <=> ADP + L-Xylulose 5-phosphate (R01901, EC 2.7.1.53). Catalysed by L-xylulokinase: KALB_2004.
- L-Xylulose <=> L-Xylulose 1-phosphate. ATP + L-Xylulose <=> ADP + L-Xylulose 1-phosphate (R01902, EC 2.7.1.5). Catalysed by rhamnulokinase: KALB_5828.
- L-Xylulose <=> L-Lyxose (R01906, EC 5.3.1.-). Catalysed by L-rhamnose isomerase / sugar isomerase: KALB_5831.
- 2,5-Dioxopentanoate => 2-Oxoglutarate. 2,5-Dioxopentanoate + NAD+ + H2O <=> 2-Oxoglutarate + NADH + H+ (R11768, EC 1.2.1.-). Catalysed by alpha-ketoglutaric semialdehyde dehydrogenase: KALB_2839.
- D-Xylose <=> D-Xylulose (R01432, EC 5.3.1.5). Catalysed by xylose isomerase: KALB_3325.
- 5-Dehydro-4-deoxy-D-glucuronate <=> (4S)-4,6-Dihydroxy-2,5-dioxohexanoate (R04383, EC 5.3.1.17). Catalysed by 4-deoxy-L-threo-5-hexosulose-uronate ketol-isomerase: KALB_340.
- 2-Dehydro-3-deoxy-D-gluconate <=> (4S)-4,6-Dihydroxy-2,5-dioxohexanoate. 2-Dehydro-3-deoxy-D-gluconate + NAD+ <=> (4S)-4,6-Dihydroxy-2,5-dioxohexanoate + NADH + H+ (R01542, EC 1.1.1.127). Catalysed by 2-dehydro-3-deoxy-D-gluconate 5-dehydrogenase: KALB_339.
- D-Ribulose 5-phosphate <=> D-Xylulose 5-phosphate (R01529, EC 5.1.3.1). Catalysed by ribulose-phosphate 3-epimerase: KALB_2780.
- D-Ribulose 1-phosphate <=> Glycerone phosphate + Glycolaldehyde (R12696, EC 4.1.2.17). Catalysed by L-fuculose-phosphate aldolase: KALB_260.
